D-ribose degradation in Micromonospora echinofusca

Class: Carbohydrate metabolism. Proteins placed by automatic annotation (unreviewed entries).

Sub-pathway: D-ribose 5-phosphate from beta-D-ribopyranose
Step 2 of 2: ribokinase (EC 2.7.1.15). Genes: rbsK (GA0070610_4325, A0A1C5GE08)
  D-ribose + ATP = D-ribose 5-phosphate + ADP + H(+) [RHEA:13697]
